Organism: Anaerovirgula multivorans. Proteins placed by automatic annotation (unreviewed entries).

Member: phosphate propanoyltransferase (EC 2.3.1.222). Genes: SAMN05446037_1004189 (A0A239BX45), SAMN05446037_1006212 (A0A239CY38)
  propanoyl-CoA + phosphate = propanoyl phosphate + CoA [RHEA:28046]

Pathway: 1,2-propanediol degradation (polyol metabolism) in Anaerovirgula multivorans.
